Organism: Orbilia oligospora ATCC 24927. Proteins placed by automatic annotation (unreviewed entries).

Member: galactokinase (EC 2.7.1.6). Genes: AOL_s00004g284 (G1WYC4)
  alpha-D-galactose + ATP = alpha-D-galactose 1-phosphate + ADP + H(+) [RHEA:13553]
Member: UDP-glucose--hexose-1-phosphate uridylyltransferase (EC 2.7.7.12). Genes: AOL_s00043g668 (G1X4P4)
  alpha-D-galactose 1-phosphate + UDP-alpha-D-glucose = alpha-D-glucose 1-phosphate + UDP-alpha-D-galactose [RHEA:13989]
Member: UDP-glucose 4-epimerase (EC 5.1.3.2). Genes: AOL_s00006g42 (G1WZJ1)
  UDP-alpha-D-glucose = UDP-alpha-D-galactose [RHEA:22168]

Pathway: galactose metabolism (carbohydrate metabolism) in Orbilia oligospora ATCC 24927.
